A KEGG organism pathway
Organism: Thiomicrospira sp. S5 (Prokaryotes > Bacteria > other Gammaproteobacteria > Thiomicrospira)
Derived from the reference map by orthology, which does not show that the pathway is active here.

Reaction sequence 1 (genes listed for only part of it):
1) 2-Oxoglutarate + Enzyme N6-(lipoyl)lysine => [Dihydrolipoyllysine-residue succinyltransferase] S-succinyldihydrolipoyllysine. Reaction R00621 then R03316 or R01700. No gene is listed for this step.
2) [Dihydrolipoyllysine-residue succinyltransferase] S-succinyldihydrolipoyllysine <=> Succinyl-CoA + Enzyme N6-(dihydrolipoyl)lysine. Reaction R02570. No gene is listed for this step.
3) Enzyme N6-(dihydrolipoyl)lysine <=> Enzyme N6-(lipoyl)lysine. Enzyme N6-(dihydrolipoyl)lysine + NAD+ <=> Enzyme N6-(lipoyl)lysine + NADH + H+ (R07618, EC 1.8.1.4). Catalysed by dihydrolipoyl dehydrogenase: AYJ59_05915, AYJ59_08220.
- Alternative to steps 1-2: 2-Oxoglutarate <=> Succinyl-CoA. 2 Reduced ferredoxin + Succinyl-CoA + CO2 + 2 H+ <=> 2 Oxidized ferredoxin + 2-Oxoglutarate + CoA (R01197, EC 1.2.7.11, 1.2.7.3). Catalysed by 2-oxoglutarate/2-oxoacid ferredoxin oxidoreductase subunit alpha: AYJ59_04725; 2-oxoglutarate/2-oxoacid ferredoxin oxidoreductase subunit beta: AYJ59_04720.
4) Succinyl-CoA <=> Succinate. ATP + Succinate + CoA <=> ADP + Orthophosphate + Succinyl-CoA (R00405, EC 6.2.1.5). Catalysed by succinyl-CoA synthetase alpha subunit: AYJ59_06465; succinyl-CoA synthetase beta subunit: sucC (AYJ59_06460).
5) Succinate <=> Fumarate. Quinone + Succinate <=> Hydroquinone + Fumarate (R02164, EC 1.3.5.1). Catalysed by succinate dehydrogenase flavoprotein subunit: AYJ59_01860; succinate dehydrogenase iron-sulfur subunit: AYJ59_01865; succinate dehydrogenase cytochrome b subunit: AYJ59_01850; succinate dehydrogenase membrane anchor subunit: AYJ59_01855.
6) Fumarate <=> (S)-Malate. (S)-Malate <=> Fumarate + H2O (R01082, EC 4.2.1.2). Catalysed by fumarate hydratase, class II: aspA (AYJ59_06405).
7) (S)-Malate => Oxaloacetate. (S)-Malate + Quinone <=> Oxaloacetate + Hydroquinone (R00361, EC 1.1.5.4). Catalysed by malate dehydrogenase (quinone): AYJ59_02810, AYJ59_03780.

Reaction sequence 2:
1) Pyruvate + Thiamin diphosphate => 2-(alpha-Hydroxyethyl)thiamine diphosphate. Pyruvate + Thiamin diphosphate <=> 2-(alpha-Hydroxyethyl)thiamine diphosphate + CO2 (R00014, EC 1.2.4.1). Catalysed by pyruvate dehydrogenase E1 component: aceE (AYJ59_08230).
2) 2-(alpha-Hydroxyethyl)thiamine diphosphate + Enzyme N6-(lipoyl)lysine <=> [Dihydrolipoyllysine-residue acetyltransferase] S-acetyldihydrolipoyllysine + Thiamin diphosphate (R03270, EC 1.2.4.1). Catalysed by pyruvate dehydrogenase E1 component: aceE.
3) [Dihydrolipoyllysine-residue acetyltransferase] S-acetyldihydrolipoyllysine <=> Acetyl-CoA + Enzyme N6-(dihydrolipoyl)lysine. Acetyl-CoA + Enzyme N6-(dihydrolipoyl)lysine <=> CoA + [Dihydrolipoyllysine-residue acetyltransferase] S-acetyldihydrolipoyllysine (R02569, EC 2.3.1.12). Catalysed by pyruvate dehydrogenase E2 component (dihydrolipoyllysine-residue acetyltransferase): AYJ59_08225.
- Alternative to steps 1-3: Pyruvate => Acetyl-CoA. Pyruvate + CoA + NAD+ <=> Acetyl-CoA + CO2 + NADH + H+ (R00209, EC 1.2.1.104). Catalysed by pyruvate dehydrogenase E1 component: aceE; dihydrolipoyl dehydrogenase: AYJ59_05915, AYJ59_08220; pyruvate dehydrogenase E2 component (dihydrolipoyllysine-residue acetyltransferase): AYJ59_08225. Alternatively: 2 Reduced ferredoxin + Acetyl-CoA + CO2 + 2 H+ <=> 2 Oxidized ferredoxin + Pyruvate + CoA (R01196, EC 1.2.7.11). Catalysed by 2-oxoglutarate/2-oxoacid ferredoxin oxidoreductase subunit alpha: AYJ59_04725; 2-oxoglutarate/2-oxoacid ferredoxin oxidoreductase subunit beta: AYJ59_04720.
4) Enzyme N6-(dihydrolipoyl)lysine <=> Enzyme N6-(lipoyl)lysine. Reaction R07618 (AYJ59_05915, AYJ59_08220), as in step 3 of reaction sequence 1.

Reaction sequence 3 (genes listed for only part of it):
1) Oxaloacetate + Acetyl-CoA <=> Citrate. Citrate + CoA <=> Acetyl-CoA + H2O + Oxaloacetate (R00351, EC 2.3.3.5). Catalysed by 2-methylcitrate synthase: AYJ59_11460.
2) Citrate <=> Isocitrate. Reaction R01325 then R01900 or R01324. No gene is listed for this step.
3) Isocitrate => 2-Oxoglutarate. Isocitrate + NADP+ <=> Oxalosuccinate + NADPH + H+ (R01899, EC 1.1.1.42). Catalysed by isocitrate dehydrogenase: AYJ59_07825. Then: Oxalosuccinate <=> 2-Oxoglutarate + CO2 (R00268, EC 1.1.1.42). Catalysed by isocitrate dehydrogenase: AYJ59_07825. Alternatively: Isocitrate + NADP+ <=> 2-Oxoglutarate + CO2 + NADPH + H+ (R00267, EC 1.1.1.42). Catalysed by isocitrate dehydrogenase: AYJ59_07825.

Other genes on the map:
- AYJ59_07555: aconitate hydratase

Name of this pathway: Citrate cycle (TCA cycle) - Thiomicrospira sp. S5
KEGG pathway thio00020
Class: Metabolism > Carbohydrate metabolism

The citrate cycle (TCA cycle, Krebs cycle) is an important aerobic pathway for the final steps of the oxidation of carbohydrates and fatty acids. The cycle starts with acetyl-CoA, the activated form of acetate, derived from glycolysis and pyruvate oxidation for carbohydrates and from beta oxidation of fatty acids. The two-carbon acetyl group in acetyl-CoA is transferred to the four-carbon compound of oxaloacetate to form the six-carbon compound of citrate. In a series of reactions two carbons in citrate are oxidized to CO2 and the reaction pathway supplies NADH for use in the oxidative phosphorylation and other metabolic processes. The pathway also supplies important precursor metabolites including 2-oxoglutarate. At the end of the cycle the remaining four-carbon part is transformed back to oxaloacetate. According to the genome sequence data, many organisms seem to lack genes for the full cycle, but contain genes for specific segments.

Modules complete in this genome:
- Citrate cycle, first carbon oxidation, oxaloacetate => 2-oxoglutarate (M00010)
- Citrate cycle, second carbon oxidation, 2-oxoglutarate => oxaloacetate (M00011)
- Pyruvate oxidation, pyruvate => acetyl-CoA (M00307)
